Fatty acid beta-oxidation in Microbotryum saponariae

Class: Lipid metabolism. Proteins placed by automatic annotation (unreviewed entries).

Other members. Genes: BZ3500_MVSOF-1268-A1-R1_CHR2-2G04909 (A0A2X0L7E3), BZ3500_MVSOF-1268-A1-R1_CHR9G10858 (A0A2X0N6G3)
